Organism: Kosakonia arachidis. Proteins placed by automatic annotation (unreviewed entries).

Sub-pathway: 5-phospho-alpha-D-ribose 1-diphosphate from D-ribose 5-phosphate (route I)
Step 1 of 1: ribose-phosphate diphosphokinase (EC 2.7.6.1). Genes: prs (SAMN05192562_11426, A0A1I7EAR8)
  D-ribose 5-phosphate + ATP = 5-phospho-alpha-D-ribose 1-diphosphate + AMP + H(+) [RHEA:15609]

Sub-pathway: 5-phospho-alpha-D-ribose 1-diphosphate from D-ribose 5-phosphate (route II)
Step 3 of 3: ribose 1,5-bisphosphate phosphokinase (EC 2.7.4.23). Genes: phnN (SAMN05192562_103105, A0A1I7C0Y6)
  alpha-D-ribose 1,5-bisphosphate + ATP = 5-phospho-alpha-D-ribose 1-diphosphate + ADP [RHEA:20109]

Not placed at a step:
Member: phosphopentomutase (EC 5.4.2.7). Genes: deoB (SAMN05192562_103484, A0A1I7CE83)
  alpha-D-ribose 1-phosphate = D-ribose 5-phosphate [RHEA:18793]
  2-deoxy-alpha-D-ribose 1-phosphate = 2-deoxy-D-ribose 5-phosphate [RHEA:27658]

Pathway: 5-phospho-alpha-D-ribose 1-diphosphate biosynthesis (metabolic intermediate biosynthesis) in Kosakonia arachidis.
